One subsystem of KBase model GCF_000025665.1, a genome-scale metabolic model of Aciduliprofundum boonei T469: 5 reactions and 2 genes.
The model file names no subsystems; reactions are grouped by the subsystem or pathway that their identifiers have in BiGG, VMH, KEGG or MetaCyc, so a group may be only a fragment of its pathway.

1. Undecaprenyl-diphospho-N-acetylmuramoyl-(N-acetylglucosamine)-L-alanyl-gamma-D-glutamyl-L-lysyl-D-alanyl-D-alanine:ammonia ligase (ADP-forming), EC 6.3.5.-
   ATP + NH3 + Undecaprenyl-diphospho-N-acetylmuramoyl-(N-acetylglucosamine)-L-alanyl-gamma-D-glutamyl-L-lysyl-D-alanyl-D-alanine → ADP + Phosphate + H+ + Undecaprenyl-diphospho-N-acetylmuramoyl-(N-acetylglucosamine)-L-alanyl-D-isoglutaminyl-L-lysyl-D-alanyl-D-alanine  (cytosol)
   Genes: ABOO_RS07245 and ABOO_RS07180
   KEGG R05030

2. Undecaprenyl-diphosphate phosphohydrolase, EC 3.6.1.27
   H2O + Bactoprenyl diphosphate → Phosphate + 2 H+ + Undecaprenylphosphate  (cytosol)
   KEGG R05627

3. UDP-N-acetylmuramoyl-L-alanyl-gamma-D-glutamyl-meso-2,6-diaminopimeloyl-D-alanyl-D-alanine:undecaprenyl-phosphate phospho-N-acetylmuramoyl-pentapeptide-transferase, EC 2.7.8.13
   Undecaprenylphosphate + UDP-N-acetylmuramoyl-L-alanyl-D-glutamyl-6-carboxy-L-lysyl-D-alanyl- D-alanine → UMP + Undecaprenyl-diphospho-N-acetylmuramoyl-L-alanyl-D-glutamyl-meso-2-6-diaminopimeloyl-D-alanyl-D-alanine  (cytosol)
   KEGG R05630

4. UDP-N-acetyl-D-glucosamine:undecaprenyl-diphospho-N-acetylmuramoyl-L-alanyl-gamma-D-glutamyl-meso-2,6-diaminopimeloyl-D-alanyl-D-alanine 4-beta-N-acetylglucosaminlytransferase, EC 2.4.1.227
   UDP-N-acetylglucosamine + Undecaprenyl-diphospho-N-acetylmuramoyl-L-alanyl-D-glutamyl-meso-2-6-diaminopimeloyl-D-alanyl-D-alanine → UDP + Undecaprenyl-diphospho-N-acetylmuramoyl--N-acetylglucosamine-L-ala-D-glu-meso-2-6-diaminopimeloyl-D-ala-D-ala  (cytosol)
   KEGG R05032

5. Undecaprenyl-diphospho-N-acetylmuramoyl-(N-acetylglucosamine)-, EC 6.3.1.2
   ATP + NH3 + Undecaprenyl-diphospho-N-acetylmuramoyl--N-acetylglucosamine-L-ala-D-glu-meso-2-6-diaminopimeloyl-D-ala-D-ala → ADP + Phosphate + H+ + Undecaprenyl-diphospho-N-acetylmuramoyl-(N-acetylglucosamine)-L-alanyl-D-glutaminyl-meso-2,6-diaminopimeloyl-D-alanyl-D-alanine  (cytosol)
   Genes: ABOO_RS07245 and ABOO_RS07180

Subsystem: Peptidoglycan biosynthesis